One subsystem of 9823 (GEMsforTrophicLevels), a genome-scale metabolic model of Sus scrofa: 57 reactions and 3 genes.

1. HMR_2591, EC 2.3.1.21
   CoA + O-acetylcarnitine <=> acetyl-CoA + L-carnitine  (cytosol)
   Genes: CPT1A or CPT1B or CPT1C
   Evidence: PMID 14598172, 2351134, 6361812, 8132483

2. HMR_0159, EC 2.3.1.21
   butyryl-CoA + L-carnitine <=> CoA + O-butanoylcarnitine  (cytosol)
   Genes: CPT1A or CPT1B or CPT1C
   Evidence: PMID 12133002, 4475632, 5810070

3. HMR_2594, EC 2.3.1.21
   CoA + O-propanoylcarnitine <=> L-carnitine + propanoyl-CoA  (cytosol)
   Genes: CPT1A or CPT1B or CPT1C
   Evidence: PMID 12133002, 4475632, 5810070

4. HMR_2599, EC 2.3.1.21
   CoA + malonyl-carnitin <=> L-carnitine + malonyl-CoA  (cytosol)
   Genes: CPT1A or CPT1B or CPT1C
   Evidence: PMID 1735445, 1988962, 2355017, 6361812, 7892212

5. Carnitine O-Palmitoyltransferase, EC 2.3.1.21
   CoA + dodecanoylcarnitine <=> lauroyl-CoA + L-carnitine  (cytosol)
   Genes: CPT1A or CPT1B or CPT1C

6. HMR_2605, EC 2.3.1.21
   CoA + tridecanoylcarnitine <=> L-carnitine + tridecanoyl-CoA  (cytosol)
   Genes: CPT1A or CPT1B or CPT1C

7. Carnitine O-Palmitoyltransferase, EC 2.3.1.21
   CoA + tetradecanoylcarnitine <=> L-carnitine + myristoyl-CoA  (cytosol)
   Genes: CPT1A or CPT1B or CPT1C

8. Carnitine O-Palmitoyltransferase, EC 2.3.1.21
   (9E)-tetradecenoyl-CoA + L-carnitine <=> CoA + tetradecenoylcarnitine(5)  (cytosol)
   Genes: CPT1A or CPT1B or CPT1C

9. HMR_2614, EC 2.3.1.21
   (7Z)-tetradecenoyl-CoA + L-carnitine <=> CoA + tetradecenoylcarnitine(7)  (cytosol)
   Genes: CPT1A or CPT1B or CPT1C

10. Carnitine O-Palmitoyltransferase, EC 2.3.1.21
   5-tetradecenoyl-CoA + L-carnitine <=> CoA + tetradecenoylcarnitine(9)  (cytosol)
   Genes: CPT1A or CPT1B or CPT1C

11. HMR_2623, EC 2.3.1.21
   CoA + pentadecanoylcarnitine <=> L-carnitine + pentadecanoyl-CoA  (cytosol)
   Genes: CPT1A or CPT1B or CPT1C

12. HMR_2626, EC 2.3.1.21
   CoA + L-palmitoylcarnitine <=> L-carnitine + palmitoyl-CoA  (cytosol)
   Genes: CPT1A or CPT1B or CPT1C
   Evidence: PMID 1735445, 1988962, 2355017, 6361812, 7892212, 14517221, 9691089, 11790793, 14711372, 11356169, 9344464

13. Carnitine O-Palmitoyltransferase, EC 2.3.1.21
   7-hexadecenoyl-CoA + L-carnitine <=> CoA + hexadecenoylcarnitine(9)  (cytosol)
   Genes: CPT1A or CPT1B or CPT1C

14. HMR_2636, EC 2.3.1.21
   CoA + palmitoleoyl-carnitine <=> L-carnitine + palmitoleoyl-CoA  (cytosol)
   Genes: CPT1A or CPT1B or CPT1C
   Evidence: PMID 1735445, 1988962, 2355017, 6361812, 7892212

15. HMR_2642, EC 2.3.1.21
   CoA + heptadecanoylcarnitine <=> heptadecanoyl-CoA + L-carnitine  (cytosol)
   Genes: CPT1A or CPT1B or CPT1C

16. Carnitine O-Palmitoyltransferase, EC 2.3.1.21
   (10Z)-heptadecenoyl-CoA + L-carnitine <=> CoA + heptadecenoylcarnitine(7)  (cytosol)
   Genes: CPT1A or CPT1B or CPT1C

17. Carnitine O-Palmitoyltransferase, EC 2.3.1.21
   9-heptadecenoyl-CoA + L-carnitine <=> CoA + heptadecenoylcarnitine(8)  (cytosol)
   Genes: CPT1A or CPT1B or CPT1C

18. HMR_2654, EC 2.3.1.21
   CoA + stearoylcarnitine <=> L-carnitine + stearoyl-CoA  (cytosol)
   Genes: CPT1A or CPT1B or CPT1C

19. Carnitine O-Palmitoyltransferase, EC 2.3.1.21
   (13Z)-octadecenoyl-CoA + L-carnitine <=> CoA + octadecenoylcarnitine(5)  (cytosol)
   Genes: CPT1A or CPT1B or CPT1C

20. HMR_2660, EC 2.3.1.21
   CoA + octadecenoylcarnitine(7) <=> cis-vaccenoyl-CoA + L-carnitine  (cytosol)
   Genes: CPT1A or CPT1B or CPT1C

21. HMR_2663, EC 2.3.1.21
   CoA + L-oleoylcarnitine <=> L-carnitine + oleoyl-CoA  (cytosol)
   Genes: CPT1A or CPT1B or CPT1C
   Evidence: PMID 1735445, 1988962, 2355017, 6361812, 7892212

22. Carnitine O-Palmitoyltransferase, EC 2.3.1.21
   (9E)-octadecenoyl-CoA + L-carnitine <=> (9E)-octadecenoylcarnitine + CoA  (cytosol)
   Genes: CPT1A or CPT1B or CPT1C

23. Carnitine O-Palmitoyltransferase, EC 2.3.1.21
   (7Z)-octadecenoyl-CoA + L-carnitine <=> CoA + octadecenoylcarnitine(11)  (cytosol)
   Genes: CPT1A or CPT1B or CPT1C

24. HMR_2672, EC 2.3.1.21
   (6Z,9Z)-octadecadienoyl-CoA + L-carnitine <=> (6Z,9Z)-octadecadienoylcarnitine + CoA  (cytosol)
   Genes: CPT1A or CPT1B or CPT1C

25. Carnitine O-Palmitoyltransferase, EC 2.3.1.21
   CoA + nonadecanoylcarnitine <=> L-carnitine + nonadecanoyl-CoA  (cytosol)
   Genes: CPT1A or CPT1B or CPT1C

26. HMR_2678, EC 2.3.1.21
   CoA + eicosanoylcarnitine <=> eicosanoyl-CoA + L-carnitine  (cytosol)
   Genes: CPT1A or CPT1B or CPT1C

27. Carnitine O-Palmitoyltransferase, EC 2.3.1.21
   (13Z)-eicosenoyl-CoA + L-carnitine <=> CoA + eicosenoylcarnitine(7)  (cytosol)
   Genes: CPT1A or CPT1B or CPT1C

28. Carnitine O-Palmitoyltransferase, EC 2.3.1.21
   (11Z)-eicosenoyl-CoA + L-carnitine <=> CoA + eicosenoylcarnitine(9)  (cytosol)
   Genes: CPT1A or CPT1B or CPT1C

29. Carnitine O-Palmitoyltransferase, EC 2.3.1.21
   9-eicosenoyl-CoA + L-carnitine <=> CoA + eicosenoylcarnitine(11)  (cytosol)
   Genes: CPT1A or CPT1B or CPT1C

30. Carnitine O-Palmitoyltransferase, EC 2.3.1.21
   (8Z,11Z)-eicosadienoyl-CoA + L-carnitine <=> (8Z,11Z)-eicosadienoylcarnitine + CoA  (cytosol)
   Genes: CPT1A or CPT1B or CPT1C

31. Carnitine O-Palmitoyltransferase, EC 2.3.1.21
   (5Z,8Z,11Z)-eicosatrienoyl-CoA + L-carnitine <=> (5Z,8Z,11Z)-eicosatrienoylcarnitine + CoA  (cytosol)
   Genes: CPT1A or CPT1B or CPT1C

32. Carnitine O-Palmitoyltransferase, EC 2.3.1.21
   CoA + heneicosanoylcarnitine <=> heneicosanoyl-CoA + L-carnitine  (cytosol)
   Genes: CPT1A or CPT1B or CPT1C

33. Carnitine O-Palmitoyltransferase, EC 2.3.1.21
   CoA + docosanoylcarnitine <=> docosanoyl-CoA + L-carnitine  (cytosol)
   Genes: CPT1A or CPT1B or CPT1C

34. Carnitine O-Palmitoyltransferase, EC 2.3.1.21
   (13Z)-docosenoyl-CoA + L-carnitine <=> CoA + docosenoylcarnitine  (cytosol)
   Genes: CPT1A or CPT1B or CPT1C

35. Carnitine O-Palmitoyltransferase, EC 2.3.1.21
   (11Z)-docosenoyl-CoA + L-carnitine <=> CoA + docosenoylcarnitine(11)  (cytosol)
   Genes: CPT1A or CPT1B or CPT1C

36. Carnitine O-Palmitoyltransferase, EC 2.3.1.21
   CoA + octadecatrienoylcarnitine <=> L-carnitine + linolenoyl-CoA  (cytosol)
   Genes: CPT1A or CPT1B or CPT1C

37. HMR_2714, EC 2.3.1.21
   (6Z,9Z,12Z,15Z)-octadecatetraenoyl-CoA + L-carnitine <=> (6Z,9Z,12Z,15Z)-octadecatetraenoylcarnitine + CoA  (cytosol)
   Genes: CPT1A or CPT1B or CPT1C

38. HMR_2717, EC 2.3.1.21
   (8Z,11Z,14Z,17Z)-eicosatetraenoyl-CoA + L-carnitine <=> (8Z,11Z,14Z,17Z)-eicosatetraenoylcarnitine + CoA  (cytosol)
   Genes: CPT1A or CPT1B or CPT1C

39. HMR_2720, EC 2.3.1.21
   (5Z,8Z,11Z,14Z,17Z)-eicosapentaenoyl-CoA + L-carnitine <=> (5Z,8Z,11Z,14Z,17Z)-eicosapentaenoylcarnitine + CoA  (cytosol)
   Genes: CPT1A or CPT1B or CPT1C

40. HMR_2726, EC 2.3.1.21
   (7Z,10Z,13Z,16Z,19Z)-docosapentaenoyl-CoA + L-carnitine <=> (7Z,10Z,13Z,16Z,19Z)-docosapentaenoylcarnitine + CoA  (cytosol)
   Genes: CPT1A or CPT1B or CPT1C

41. HMR_2730, EC 2.3.1.21
   (4Z,7Z,10Z,13Z,16Z,19Z)-docosahexaenoyl-CoA + L-carnitine <=> CoA + docosahexaenoylcarnitine  (cytosol)
   Genes: CPT1A or CPT1B or CPT1C

42. Carnitine O-Palmitoyltransferase, EC 2.3.1.21
   (11Z,14Z,17Z)-eicosatrienoyl-CoA + L-carnitine <=> (11Z,14Z,17Z)-eicosatrienoylcarnitine + CoA  (cytosol)
   Genes: CPT1A or CPT1B or CPT1C

43. Carnitine O-Palmitoyltransferase, EC 2.3.1.21
   13,16,19-docosatrienoyl-CoA + L-carnitine <=> 13,16,19-docosatrienoylcarnitine + CoA  (cytosol)
   Genes: CPT1A or CPT1B or CPT1C

44. Carnitine O-Palmitoyltransferase, EC 2.3.1.21
   10,13,16,19-docosatetraenoyl-CoA + L-carnitine <=> 10,13,16,19-docosatetraenoylcarnitine + CoA  (cytosol)
   Genes: CPT1A or CPT1B or CPT1C

45. HMR_2742, EC 2.3.1.21
   CoA + linoleic-carnitine <=> L-carnitine + linoleoyl-CoA  (cytosol)
   Genes: CPT1A or CPT1B or CPT1C
   Evidence: PMID 1735445, 1988962, 2355017, 6361812, 7892212

46. HMR_2746, EC 2.3.1.21
   CoA + gamma-linolenoylcarnitine <=> gamma-linolenoyl-CoA + L-carnitine  (cytosol)
   Genes: CPT1A or CPT1B or CPT1C

47. HMR_2752, EC 2.3.1.21
   CoA + eicosatrienoylcarnitine <=> dihomo-gamma-linolenoyl-CoA + L-carnitine  (cytosol)
   Genes: CPT1A or CPT1B or CPT1C

48. HMR_2755, EC 2.3.1.21
   arachidonyl-carnitine + CoA <=> arachidonyl-CoA + L-carnitine  (cytosol)
   Genes: CPT1A or CPT1B or CPT1C
   Evidence: PMID 1735445, 1988962, 2355017, 6361812, 7892212

49. HMR_2759, EC 2.3.1.21
   (7Z,10Z,13Z,16Z)-docosatetraenoyl-CoA + L-carnitine <=> CoA + ocosatetraenoylcarnitine  (cytosol)
   Genes: CPT1A or CPT1B or CPT1C

50. HMR_2762, EC 2.3.1.21
   (4Z,7Z,10Z,13Z,16Z)-docosapentaenoyl-CoA + L-carnitine <=> (4Z,7Z,10Z,13Z,16Z)-docosapentaenoylcarnitine + CoA  (cytosol)
   Genes: CPT1A or CPT1B or CPT1C

51. Carnitine O-Palmitoyltransferase, EC 2.3.1.21
   (11Z,14Z)-eicosadienoyl-CoA + L-carnitine <=> CoA + eicosadienoylcarnitine  (cytosol)
   Genes: CPT1A or CPT1B or CPT1C

52. Carnitine O-Palmitoyltransferase, EC 2.3.1.21
   (13Z,16Z)-docosadienoyl-CoA + L-carnitine <=> (13Z,16Z)-docosadienoylcarnitine + CoA + H+  (cytosol)
   Genes: CPT1A or CPT1B or CPT1C

53. Carnitine O-Palmitoyltransferase, EC 2.3.1.21
   10,13,16-docosatrienoyl-CoA + L-carnitine <=> 10,13,16-docosatrienoylcarnitine + CoA  (cytosol)
   Genes: CPT1A or CPT1B or CPT1C

54. HMR_2877, EC 2.3.1.21
   12,15,18,21-tetracosatetraenoyl-CoA + L-carnitine <=> 12,15,18,21-tetracosatetraenoylcarnitine + CoA  (cytosol)
   Genes: CPT1A or CPT1B or CPT1C

55. HMR_3032, EC 2.3.1.21
   CoA + L-octanoylcarnitine <=> L-carnitine + octanoyl-CoA  (cytosol)
   Genes: CPT1A or CPT1B or CPT1C
   Evidence: PMID 1735445, 1988962, 2355017, 6361812, 7892212

56. HMR_3521
   4(R),8-dimethyl-nonanoyl-CoA + L-carnitine <=> 4,8-dimethylnonanoylcarnitine + CoA  (cytosol)

57. HMR_8419
   2(S),6-dimethyl-heptanoyl-CoA + L-carnitine <=> 2,6-dimethylheptanoyl-carnitine + CoA  (cytosol)

Genes: CPT1A, CPT1B, CPT1C

Subsystem: Carnitine shuttle (cytosolic)